Synthesis of DNA

Organism: Glycine soja
Source: Plant Reactome R-GSO-9675868; GO: DNA replication (GO:0006260)

Inferred computationally, by protein orthology, from the curated rice pathway; names of forms and residue numbers follow that pathway's proteins.

Part of: S phase
Child pathways:
- DNA replication Initiation (followed by: DNA strand Elongation)
- DNA strand Elongation (followed by: Maturation)
- Maturation

Genes (sub-pathways included) (55): LOC114368825, LOC114369275, LOC114373093, LOC114373449, LOC114374111, LOC114378362, LOC114379806, LOC114380093, LOC114380276, LOC114381375, LOC114381422, LOC114386205, LOC114387056, LOC114389480, LOC114389896, LOC114390738, LOC114392291, LOC114392884, LOC114393886, LOC114394040, LOC114394980, LOC114395283, LOC114395726, LOC114396058, LOC114398268, LOC114400351, LOC114403360, LOC114406777, LOC114407215, LOC114407419, LOC114409475, LOC114410073, LOC114410393, LOC114410412, LOC114412067, LOC114412348, LOC114412621, LOC114412666, LOC114412845, LOC114415419, LOC114415439, LOC114415799, LOC114417339, LOC114417356, LOC114419104, LOC114419343, LOC114419953, LOC114421480, LOC114421791, LOC114423025, LOC114423055, LOC114423574, LOC114423716, LOC114423864, LOC114423874